One subsystem of 263819.5 (emmamglass/ProbioticsAndWomensHealth), a genome-scale metabolic model of Yersinia aleksiciae: 14 reactions and 23 genes.
The model file names no subsystems; reactions are grouped by the subsystem or pathway that their identifiers have in BiGG, VMH, KEGG or MetaCyc, so a group may be only a fragment of its pathway.
Gene identifiers with a prefix, such as tag:Tagg_0726, appear to be sequence matches in KEGG and can belong to other species.

1. Propanoate:CoA ligase (ADP-forming), EC 6.2.1.13
   Propionate + ATP + CoA <-> ADP + Phosphate + Propionyl-CoA  (cytosol)
   Genes: tag:Tagg_0726

2. Propionyladenylate:Coa Propionyltransferase, EC 6.2.1.1, 6.2.1.17
   CoA + Propionyladenylate <-> AMP + H+ + Propionyl-CoA  (cytosol)
   Genes: lok:Loa_02491 or yak:ACZ76_10630

3. PTAALT-RXN, EC 2.3.1.-, 2.3.1.222, 2.3.1.8
   Phosphate + Propionyl-CoA <-> Propionyl phosphate + CoA  (cytosol)
   Genes: rtg:NCTC13098_06494 or yak:ACZ76_15445 or yak:ACZ76_01700

4. ATP:propanoate phosphotransferase, EC 2.7.2.1, 2.7.2.15
   ATP + Propionate <-> ADP + Propionyl phosphate  (cytosol)
   Genes: yak:ACZ76_15450 or yak:ACZ76_01750

5. 2-Oxobutanoate formate lyase, EC 2.3.1.-, 2.3.1.54
   CoA + 2-Oxobutyrate <-> Formate + Propionyl-CoA  (cytosol)
   Genes: yak:ACZ76_16485 or yak:ACZ76_12365 or bhud:A6A11_07110

6. Propane-1,2-diol:NAD+ oxidoreductase, EC 1.1.1.77
   1,2-Propanediol + NAD <-> NADH + H+ + L-Lactaldehyde  (cytosol)
   Genes: yak:ACZ76_13245

7. Propane-1,2-Diol Hydro-Lyase, EC 4.2.1.28
   (2S)-propane-1,2-diol -> Propanal + H2O  (cytosol)
   Genes: yak:ACZ76_01675 or yak:ACZ76_01665 or yak:ACZ76_01670 or rgn:RGna_06690

8. Propane-1,3-diol:NAD+ 1-oxidoreductase, EC 1.1.1.1, 1.1.1.202
   NADH + H+ + Propanal <-> Optal + NAD  (cytosol)
   Genes: yak:ACZ76_01725 or yel:LC20_02023

9. ATP:propanoate adenyltransferase, EC 6.2.1.1, 6.2.1.17
   ATP + Propionate -> Propionyladenylate + PPi  (cytosol)
   Genes: lok:Loa_02491 or yak:ACZ76_10630

10. Acetoacetyl-CoA:acetate CoA-transferase, EC 2.8.3.-, 2.8.3.8
   Acetate + Acetoacetyl-CoA <-> Acetoacetate + Acetyl-CoA  (cytosol)
   Genes: yak:ACZ76_17785

11. (S)-Methylmalonyl-Coa Carboxy-Lyase (Propanoyl-Coa-Forming), EC 4.1.1.41, 4.1.1.94, 7.2.4.3
   D-methylmalonyl-CoA + H+ -> CO2 + Propionyl-CoA  (cytosol)
   Genes: ymo:HRD69_14730

12. 2-Methylisocitrate Dehydratase, EC 4.2.1.99
   cis-2-Methylaconitate + H2O <-> Methylisocitrate  (cytosol)
   Genes: yak:ACZ76_12625

13. Glycerone-Phosphate Phosphate-Lyase (Methylglyoxal-Forming), EC 4.2.3.3
   Glycerone-phosphate -> Phosphate + 2-Oxopropanal  (cytosol)
   Genes: yak:ACZ76_16735

14. R02528, EC 1.1.1.-
   2-Oxopropanal + NADPH + H+ <-> Acetol + NADP  (cytosol)
   Genes: yak:ACZ76_06155

Genes: tag:Tagg_0726, yak:ACZ76_13245, yak:ACZ76_01675, yak:ACZ76_01665, yak:ACZ76_01670, rgn:RGna_06690, lok:Loa_02491, yak:ACZ76_10630, yak:ACZ76_01725, yel:LC20_02023, rtg:NCTC13098_06494, yak:ACZ76_15445, yak:ACZ76_01700, yak:ACZ76_06155, yak:ACZ76_17785, ymo:HRD69_14730, yak:ACZ76_15450, yak:ACZ76_01750, yak:ACZ76_16485, yak:ACZ76_12365, bhud:A6A11_07110, yak:ACZ76_12625, yak:ACZ76_16735

Subsystem: Propanoate metabolism